ABC transporters - Scrofimicrobium appendicitidis
KEGG pathway sapp02010
Organism: Scrofimicrobium appendicitidis (Prokaryotes > Bacteria > Actinomycetota > Scrofimicrobium)
The steps and any description are KEGG's general ones. This genome's genes are matched to them by orthology.
Only part of this genome's gene assignments is listed here.
Class: Environmental Information Processing > Membrane transport

The ATP-binding cassette (ABC) transporters form one of the largest known protein families, and are widespread in bacteria, archaea, and eukaryotes. They couple ATP hydrolysis to active transport of a wide variety of substrates such as ions, sugars, lipids, sterols, peptides, proteins, and drugs. The structure of a prokaryotic ABC transporter usually consists of three components; typically two integral membrane proteins each having six transmembrane segments, two peripheral proteins that bind and hydrolyze ATP, and a periplasmic (or lipoprotein) substrate-binding protein. Many of the genes for the three components form operons as in fact observed in many bacterial and archaeal genomes. On the other hand, in a typical eukaryotic ABC transporter, the membrane spanning protein and the ATP-binding protein are fused, forming a multi-domain protein with the membrane-spanning domain (MSD) and the nucleotide-binding domain (NBD).

Interactions and regulation (reference wiring, genes placed by orthology)
- Orthophosphate is linked to the complex of pstA + pstC + pstS (relation type not given).
- Molybdate is linked to modA (relation type not given).
- Maltose/Maltodextrin is linked to ugpC (relation type not given).
- Betaine/Choline/L-Proline is linked to the complex of SAC06_00125 [opuBD] + SAC06_00130 [opuC] (relation type not given).
- Galactose oligosaccharide/Cyclomaltodextrin/Maltodextrin is linked to the complex of ugpC + SAC06_00975 [ganQ] (relation type not given).
- Melibiose/Raffinose/Isomaltotriose is linked to the complex of ugpC + SAC06_09790 [msmG] (relation type not given).
- Lactose/L-Arabinose is linked to the complex of SAC06_03680 [lacG] + SAC06_03670 [lacE] (relation type not given).
- Mannitol/D-Sorbitol is linked to ugpC (relation type not given).
- Sucrose/Maltose/alpha,alpha-Trehalose is linked to the complex of SAC06_03170 [aglE] + ugpC (relation type not given).
- Glutathione is linked to the complex of SAC06_04510 [gsiD] + SAC06_04520 [gsiB] (relation type not given).
- Cellobiose is linked to ugpC (relation type not given).
- alpha-1,5-L-Arabinobiose/alpha-1,5-L-Arabinotriose/alpha-1,5-L-Arabinotetraose is linked to ugpC (relation type not given).
- Chitobiose is linked to ugpC (relation type not given).
- Coelichelin/Fe-enterobactin is linked to SAC06_02905 [fepC] (relation type not given).
- D-Glucose/D-Mannose is linked to ugpC (relation type not given).
- Adenosine/Inosine/Uridine is linked to the complex of SAC06_03390 [bmpA] + SAC06_03405 [nupC] (relation type not given).
- AI-2/D-Ribose/D-Xylose is linked to the complex of SAC06_02940 [rbsC]/SAC06_07660 [rbsC] + SAC06_03875 [rbsB]/SAC06_07645 [rbsB] (relation type not given).

Genes
- modA (SAC06_06110): molybdate transport system substrate-binding protein [K02020]
- pstC (SAC06_08510): phosphate transport system permease protein [K02037]
- pstA (SAC06_08515): phosphate transport system permease protein [K02038]
- pstS (SAC06_08505): phosphate transport system substrate-binding protein [K02040]
- SAC06_07095: ATP-binding cassette domain-containing protein [K05685; EC 7.6.2.-]
- SAC06_00130: ABC transporter substrate-binding protein [K05845]
- SAC06_00125: ABC transporter permease [K05846]
- SAC06_03390: BMP family ABC transporter substrate-binding protein [K07335]
- ftsX (SAC06_03520): cell division transport system permease protein [K09811]
- ftsE (SAC06_03515): cell division transport system ATP-binding protein [K09812]
- ugpC (SAC06_01535): sn-glycerol-3-phosphate ABC transporter ATP-binding protein UgpC [K10112; EC 7.5.2.-]
- SAC06_09790: carbohydrate ABC transporter permease [K10119]
- SAC06_03670: extracellular solute-binding protein [K10188]
- SAC06_03680: carbohydrate ABC transporter permease [K10190]
- SAC06_03170: ABC transporter substrate-binding protein [K10232]
- SAC06_03875: substrate-binding domain-containing protein [K10439]
- SAC06_07645: substrate-binding domain-containing protein [K10439]
- SAC06_02940: ABC transporter permease [K10440]
- SAC06_07660: ABC transporter permease [K10440]
- chvE (SAC06_03635): putative multiple sugar transport system substrate-binding protein [K10546]
- chvE (SAC06_03650): putative multiple sugar transport system substrate-binding protein [K10546]
- mmsB (SAC06_03645): putative multiple sugar transport system permease protein [K10547]
- mmsB (SAC06_03660): putative multiple sugar transport system permease protein [K10547]
- SAC06_03640: sugar ABC transporter ATP-binding protein [K10548; EC 7.5.2.-]
- mmsA (SAC06_03655): multiple monosaccharide ABC transporter ATP-binding protein [K10548; EC 7.5.2.-]
- SAC06_04520: ABC transporter family substrate-binding protein [K13889]
- SAC06_04510: ABC transporter permease [K13891]
- SAC06_00975: sugar ABC transporter permease [K15772]
- cydC (SAC06_06660): ATP-binding cassette, subfamily C, bacterial CydC [K16012]
- cydD (SAC06_06655): ATP-binding cassette, subfamily C, bacterial CydD [K16013]
- SAC06_02905: ABC transporter ATP-binding protein [K23188; EC 7.2.2.17, 7.2.2.-]
- SAC06_03405: ABC transporter permease [K23536]
